MapMan bin: Lipid metabolism > fatty acid biosynthesis > fatty acid desaturation > electron supply > cytochrome electron shuttle hemoprotein (Cyt-b5)
Species: Arabidopsis thaliana
Database: MapMan bin assignment (PLAZA 5.0)
Identifier: 5.1.7.1.2
Parent bin: Lipid metabolism > fatty acid biosynthesis > fatty acid desaturation > electron supply

Genes assigned to this bin (5):
CB5-B, CB5-E, CB5-A, CB5-D, CB5-C
